A KEGG organism pathway
Organism: Vreelandella sp. SM1641 (Prokaryotes > Bacteria > other Gammaproteobacteria > Vreelandella)
Genes are placed on KEGG's reference pathway by orthology. The organism may not use every step.

[Reaction sequence 1]
(1) L-Aspartate => 4-Phospho-L-aspartate. ATP + L-Aspartate <=> ADP + 4-Phospho-L-aspartate (R00480, EC 2.7.2.4). Catalysed by aspartate kinase: V8F66_03640.
(2) 4-Phospho-L-aspartate => L-Aspartate 4-semialdehyde. L-Aspartate 4-semialdehyde + Orthophosphate + NADP+ <=> 4-Phospho-L-aspartate + NADPH + H+ (R02291, EC 1.2.1.11). Catalysed by aspartate-semialdehyde dehydrogenase: asd (V8F66_11995).
(3) L-Aspartate 4-semialdehyde => (2S,4S)-4-Hydroxy-2,3,4,5-tetrahydrodipicolinate. L-Aspartate 4-semialdehyde + Pyruvate <=> (2S,4S)-4-Hydroxy-2,3,4,5-tetrahydrodipicolinate + H2O (R10147, EC 4.3.3.7). Catalysed by 4-hydroxy-tetrahydrodipicolinate synthase: V8F66_14330, dapA (V8F66_16705).
(4) (2S,4S)-4-Hydroxy-2,3,4,5-tetrahydrodipicolinate => 2,3,4,5-Tetrahydrodipicolinate. 2,3,4,5-Tetrahydrodipicolinate + NAD+ + H2O <=> (2S,4S)-4-Hydroxy-2,3,4,5-tetrahydrodipicolinate + NADH + H+ (R04198, EC 1.17.1.8). Catalysed by 4-hydroxy-tetrahydrodipicolinate reductase: dapB (V8F66_01490). Alternatively: 2,3,4,5-Tetrahydrodipicolinate + NADP+ + H2O <=> (2S,4S)-4-Hydroxy-2,3,4,5-tetrahydrodipicolinate + NADPH + H+ (R04199, EC 1.17.1.8). Catalysed by 4-hydroxy-tetrahydrodipicolinate reductase: dapB.
(5) 2,3,4,5-Tetrahydrodipicolinate => N-Succinyl-2-L-amino-6-oxoheptanedioate. Succinyl-CoA + 2,3,4,5-Tetrahydrodipicolinate + H2O <=> CoA + N-Succinyl-2-L-amino-6-oxoheptanedioate (R04365, EC 2.3.1.117). Catalysed by 2,3,4,5-tetrahydropyridine-2,6-dicarboxylate N-succinyltransferase: dapD (V8F66_02430).
(6) N-Succinyl-2-L-amino-6-oxoheptanedioate <=> N-Succinyl-LL-2,6-diaminoheptanedioate. N-Succinyl-LL-2,6-diaminoheptanedioate + 2-Oxoglutarate <=> N-Succinyl-2-L-amino-6-oxoheptanedioate + L-Glutamate (R04475, EC 2.6.1.17). Catalysed by acetylornithine/N-succinyldiaminopimelate aminotransferase: V8F66_14795; N-succinyldiaminopimelate aminotransferase: dapC (V8F66_02440).
(7) N-Succinyl-LL-2,6-diaminoheptanedioate => LL-2,6-Diaminoheptanedioate. N-Succinyl-LL-2,6-diaminoheptanedioate + H2O <=> Succinate + LL-2,6-Diaminoheptanedioate (R02734, EC 3.5.1.18). Catalysed by succinyl-diaminopimelate desuccinylase: dapE (V8F66_02425).
(8) LL-2,6-Diaminoheptanedioate <=> meso-2,6-Diaminoheptanedioate (R02735, EC 5.1.1.7). Catalysed by diaminopimelate epimerase: dapF (V8F66_20605).
(9) meso-2,6-Diaminoheptanedioate => L-Lysine. meso-2,6-Diaminoheptanedioate <=> L-Lysine + CO2 (R00451, EC 4.1.1.20). Catalysed by diaminopimelate decarboxylase: lysA (V8F66_20610).

[Further reactions]
* meso-2,6-Diaminoheptanedioate => UDP-N-acetylmuramoyl-L-alanyl-gamma-D-glutamyl-meso-2,6-diaminopimelate. ATP + UDP-N-acetylmuramoyl-L-alanyl-D-glutamate + meso-2,6-Diaminoheptanedioate <=> ADP + Orthophosphate + UDP-N-acetylmuramoyl-L-alanyl-gamma-D-glutamyl-meso-2,6-diaminopimelate (R02788, EC 6.3.2.13). Catalysed by UDP-N-acetylmuramoyl-L-alanyl-D-glutamate--2,6-diaminopimelate ligase: V8F66_08425.
* UDP-N-acetylmuramoyl-L-alanyl-gamma-D-glutamyl-meso-2,6-diaminopimelate => UDP-N-acetylmuramoyl-L-alanyl-D-glutamyl-6-carboxy-L-lysyl-D-alanyl-D-alanine. ATP + UDP-N-acetylmuramoyl-L-alanyl-gamma-D-glutamyl-meso-2,6-diaminopimelate + D-Alanyl-D-alanine <=> ADP + Orthophosphate + UDP-N-acetylmuramoyl-L-alanyl-D-glutamyl-6-carboxy-L-lysyl-D-alanyl-D-alanine (R04617, EC 6.3.2.10). Catalysed by UDP-N-acetylmuramoyl-tripeptide--D-alanyl-D-alanine ligase: murF (V8F66_08430).
* L-Homoserine <=> L-Aspartate 4-semialdehyde. L-Homoserine + NAD+ <=> L-Aspartate 4-semialdehyde + NADH + H+ (R01773, EC 1.1.1.3). Catalysed by homoserine dehydrogenase: V8F66_02250.
* L-Homoserine <=> L-Aspartate 4-semialdehyde. L-Homoserine + NADP+ <=> L-Aspartate 4-semialdehyde + NADPH + H+ (R01775, EC 1.1.1.3). Catalysed by homoserine dehydrogenase: V8F66_02250.

Name of this pathway: Lysine biosynthesis - Vreelandella sp. SM1641
KEGG pathway vrs00300
Class: Metabolism > Amino acid metabolism

[Modules complete in this genome]
* Lysine biosynthesis, succinyl-DAP pathway, aspartate => lysine (M00016)
